AGORA2 Staphylococcus succinus subsp succinus DSM 14617: Glutathione metabolism
Organism: Staphylococcus succinus subsp succinus DSM 14617
4 reactions and 4 genes.

reaction | equation | compartment | EC | gene rule | PMID
(5-Glutamyl)-peptide:amino-acid 5-glutamyltransferase | L-3-Cyanoalanine + L-glutamate + proton ⇌ gamma-Glutamyl-beta-cyanoalanine + Water | cytosol | 2.3.2.2 | AA913_RS12730 | -
(5-Glutamyl)-peptide:amino-acid 5-glutamyltransferase | L-3-Cyanoalanine + L-glutamate + 2 proton → gamma-Glutamyl-3-aminopropiononitrile + Carbon dioxide + Water | cytosol | 2.3.2.2 | AA913_RS12730 | -
Alanyl Aminopeptidase (Cys-Gly) | L-cysteinylglycine + Water → L-cysteine + Glycine | cytosol | 3.4.11.1, 3.4.11.2, 3.4.11.23, 3.4.13.-, 3.4.13.18 | AA913_RS11860 or AA913_RS08925 or AA913_RS04820 | -
Gamma-glutamyltransferase | L-cysteinylglycine + L-glutamate → Reduced glutathione + Water | cytosol | 2.3.2.2 | AA913_RS12730 | -

Genes: AA913_RS12730, AA913_RS11860, AA913_RS08925, AA913_RS04820